Organism: Zea mays

Inferred computationally, by protein orthology, from the curated rice pathway; names of forms and residue numbers follow that pathway's proteins.

Steps (the source gives no order; links and order are inferred where one step's product is used by another):

Step 1: PIN2 [endosome] PIN2 [plasma membrane]
Equation: PIN2 (LOC109942375) [endosome] => LOC109942375 [plasma membrane]
Positive regulators: Homologues of VLN2 [cytosol]
Where:
  Homologues of VLN2 = any of VLN2 (LOC103635078), VLN2 (LOC103639123)
Followed by: step 2

Step 2: Auxin efflux transport (plasma membrane)
Equation: IAA(-) [cytosol] => IAA(-) [periplasmic space]
Catalyst: LOC109942375 [plasma membrane]
Where:
  IAA(-) = indole-3-acetate
Follows, from another pathway: Polar auxin transport

Step 3: Interaction between OsPIL15 and pfr
Equation: Homologues of PfrB [nucleoplasm] + Homologues of PIL15 [nucleoplasm] => PIL15-PfrB
Where:
  Homologues of PfrB = any of LOC100383702, LOC100381811
  Homologues of PIL15 = any of PIL15 (LOC100279991), PIL15 (LOC100382453)
  PIL15-PfrB = complex of Homologues of PfrB, Homologues of PIL15

Participating genes (7): LOC100279991, LOC100381811, LOC100382453, LOC100383702, LOC103635078, LOC103639123, LOC109942375

These steps make up the pathway: Gravity sensing and statolith sedimentation
Plant Reactome R-ZMA-9924494; GO: gravitropism (GO:0009630)

Parent pathway: Root gravitropism; Shoot gravitropism: development, growth, and architecture of shoot in response to gravity